Organism: Alkalibacterium olivapovliticus. Proteins placed by automatic annotation (unreviewed entries).

Sub-pathway: formate from pyruvate
Step 1 of 1: formate C-acetyltransferase (EC 2.3.1.54). Genes: CLV38_101124 (A0A2T0WBX1)
  formate + acetyl-CoA = pyruvate + CoA [RHEA:11844]

Pathway: pyruvate fermentation (fermentation) in Alkalibacterium olivapovliticus.
